A KEGG organism pathway
Organism: Phascolarctos cinereus (koala) (Eukaryotes > Animals > Mammals > other Metatheria)
The steps and any description are KEGG's general ones. This genome's genes are matched to them by orthology.

## Interactions and regulation (reference wiring, genes placed by orthology)
* Key: -> activation, -| inhibition, => induced expression, =| repressed expression, --- binding, -+- dissociation, ..> indirect effect, -/- lost interaction, ... state change.
* The complex of ATRIP + ATR phosphorylates FANCM, FANCA, FANCG and FANCI
* FANCM --- FAAP24; CENPS
* FAAP24 --- TELO2
* TELO2 -> ATR
* ATR phosphorylates BRCA1
* the complex of USP1 + WDR48 -| FANCL
* The complex of FANCM + FANCG + FANCL + FAAP100 + FANCA + FANCB + UBE2T + CENPS + FANCC + FAAP24 + HES1/HES4 + FANCE + FANCF ubiquitinates FANCI and FANCD2
* FANCD2 -> BRCA2; FAN1
* BRCA2 -> RAD51
* FAN1 -> the complex of MLH1 + PMS2
* the complex of BLM + RMI1 + RMI2 + TOP3A/TOP3B --- FANCM; RPA1/RPA2/RPA3
* BRIP1 --- the complex of PALB2 + BRCA2
* BRIP1 -> the complex of MLH1 + PMS2
* the complex of PALB2 + BRCA2 -> RAD51C

## Genes
* REV3L (110222878): LOW QUALITY PROTEIN: DNA polymerase zeta catalytic subunit [K02350; EC 2.7.7.7]
* TOP3A (110194806): DNA topoisomerase 3-alpha [K03165; EC 5.6.2.1]
* TOP3B (110215178): DNA topoisomerase 3-beta-1 isoform X1 [K03165; EC 5.6.2.1]
* POLH (110201265): DNA polymerase eta [K03509; EC 2.7.7.7]
* POLI (110213726): DNA polymerase iota isoform X1 [K03510; EC 2.7.7.7]
* POLK (110216585): DNA polymerase kappa isoform X1 [K03511; EC 2.7.7.7]
* REV1 (110212766): DNA repair protein REV1 isoform X1 [K03515; EC 2.7.7.-]
* RAD51 (110223629): DNA repair protein RAD51 homolog 1 [K04482]
* HES1 (110193151): transcription factor HES-1 [K06054]
* HES4 (110201244): transcription factor HES-4 isoform X1 [K06054]
* ATR (110197214): LOW QUALITY PROTEIN: serine/threonine-protein kinase ATR [K06640; EC 2.7.11.1]
* RPA1 (110222125): replication protein A 70 kDa DNA-binding subunit isoform X1 [K07466]
* MLH1 (110203093): DNA mismatch repair protein Mlh1 isoform X1 [K08734]
* BRCA2 (110215556): LOW QUALITY PROTEIN: breast cancer type 2 susceptibility protein [K08775]
* MUS81 (110195426): crossover junction endonuclease MUS81 isoform X1 [K08991; EC 3.1.22.-]
* SLX4 (110214485): structure-specific endonuclease subunit SLX4 isoform X1 [K10484]
* BRCA1 (110198384): breast cancer type 1 susceptibility protein isoform X1 [K10605; EC 2.3.2.27]
* FANCL (110215049): E3 ubiquitin-protein ligase FANCL [K10606; EC 2.3.2.27]
* RPA2 (110206163): replication protein A 32 kDa subunit isoform X1 [K10739]
* RPA3 (110217600): replication protein A 14 kDa subunit [K10740]
* ERCC4 (110198319): DNA repair endonuclease XPF [K10848; EC 3.1.-.-]
* ERCC1 (110203627): DNA excision repair protein ERCC-1 [K10849]
* PMS2 (110193460): mismatch repair endonuclease PMS2 isoform X1 [K10858]
* RAD51C (110212126): DNA repair protein RAD51 homolog 3 isoform X1 [K10870]
* EME1 (110198363): crossover junction endonuclease EME1 isoform X1 [K10882; EC 3.1.22.-]
* FANCA (110210484): Fanconi anemia group A protein [K10888]
* FANCB (110222432): Fanconi anemia group B protein [K10889]
* FANCC (110197643): Fanconi anemia group C protein isoform X1 [K10890]
* FANCD2 (110204862): LOW QUALITY PROTEIN: Fanconi anemia group D2 protein [K10891]
* FANCE (110217281): Fanconi anemia group E protein isoform X1 [K10892]
* FANCF (110218955): LOW QUALITY PROTEIN: Fanconi anemia group F protein [K10893]
* FANCG (110201457): Fanconi anemia group G protein isoform X1 [K10894]
* FANCI (110193262): Fanconi anemia group I protein [K10895]
* FANCM (110208388): LOW QUALITY PROTEIN: Fanconi anemia group M protein [K10896]
* PALB2 (110202450): LOW QUALITY PROTEIN: partner and localizer of BRCA2 [K10897]
* FAAP24 (110207410): LOW QUALITY PROTEIN: Fanconi anemia core complex-associated protein 24 [K10898]
* BLM (110193662): Bloom syndrome protein [K10901; EC 5.6.2.4]
* ATRIP (110217073): ATR-interacting protein [K10905]
* RMI1 (110194589): recQ-mediated genome instability protein 1 [K10990]
* FAAP100 (110218242): Fanconi anemia core complex-associated protein 100 isoform X1 [K10993]
* TELO2 (110221908): LOW QUALITY PROTEIN: telomere length regulation protein TEL2 homolog [K11137]
* CENPS (110199350): centromere protein S [K11511]
* USP1 (110212898): LOW QUALITY PROTEIN: ubiquitin carboxyl-terminal hydrolase 1 [K11832; EC 3.4.19.12]
* UBE2T (110219598): ubiquitin-conjugating enzyme E2 T [K13960; EC 2.3.2.23]
* SLX1A (110221926): structure-specific endonuclease subunit SLX1 isoform X1 [K15078; EC 3.6.1.-]
* WDR48 (110197024): LOW QUALITY PROTEIN: WD repeat-containing protein 48 [K15361]
* BRIP1 (110212039): Fanconi anemia group J protein isoform X1 [K15362; EC 5.6.2.3]
* FAN1 (110195731): fanconi-associated nuclease 1 [K15363; EC 3.1.21.-, 3.1.4.1]
* RMI2 (110198352): recQ-mediated genome instability protein 2 [K15365]
* POLN (110212237): DNA polymerase nu isoform X1 [K16618; EC 2.7.7.7]

This pathway is Fanconi anemia pathway - Phascolarctos cinereus (koala).
KEGG pathway pcw03460
Class: Genetic Information Processing > Replication and repair

The Fanconi anemia pathway is required for the efficient repair of damaged DNA, especially interstrand cross-links (ICLs). DNA ICL is directly recognized by FANCM and associated proteins, that recruit the FA core complex. The FA core complex monoubiquitinates FANCD2 and FANCI. The monoubiquitinated FANCD2/FANCI becomes an active form and interacts with a series of DNA repair proteins and facilitates downstream repair pathways. Fanconi anemia is caused by mutations in one of at least 13 FA genes and is characterized by congenital growth abnormalities, bone marrow failure and cancer predisposition.
